EMBL GEMs Nitrobacter vulgaris Ab1: Reactions with no subsystem
Organism: Nitrobacter vulgaris Ab1
16 reactions and 8 genes.

reaction | equation | compartment | EC | gene rule | PMID
ALCD3: Alcohol dehydrogenase (propanol) | NAD+ + 1-Propanol <=> H+ + NADH + Propanal | cytosol | 1.1.1.202 | WP_079445988.1 | -
ASR2: Arsenate reductase (thioredoxin) | Arsenate + Reduced thioredoxin => Arsenite + H2O + Oxidized thioredoxin | cytosol | 1.20.4.4 | WP_079445398.1 | -
CMLDC: 4 carboxymuconolactone decarboxylase | 4-Carboxymuconolactone => CO2 + H+ + 5-Oxo-4,5-dihydrofuran-2-acetate | cytosol | 4.1.1.44 | WP_079446403.1 | -
ECOAH5_2: 3 hydroxyacyl CoA dehydratase  3 hydroxydodecanoyl CoA | (S)-3-Hydroxydodecanoyl-CoA <=> H2O + Trans Dodec 2 enoyl CoA | cytosol | - | - | -
FLDO: NAD(P)H-flavin oxidoreductase | Reduced FMN + NADP+ => FMN + H+ + NADPH | cytosol | 1.5.1.39 | WP_079446983.1 | -
GRXR: Glutaredoxin reductase | Glutaredoxin (oxidized) + 2 Reduced glutathione => Glutaredoxin (reduced) + Oxidized glutathione | cytosol | 1.8.4.2 | WP_079446450.1 | -
SCYSSL_1: SCYSSL | 2 Reduced glutathione + S-Sulfo-L-cysteine <=> L-Cysteine + Oxidized glutathione + H+ + Sulfite | cytosol | - | - | -
Growth: Biomass reaction | 0.000215957 10-Formyltetrahydrofolate + 0.497466 L-Alanine + 0.000215957 S-Adenosyl-L-methionine + 0.286451 L-Arginine + 0.233442 L-Asparagine + 0.233442 L-Aspartate + 52.4155 ATP + 0.00504062 Calcium + 0.00504062 Chloride + 0.000557809 CoA + 9.68419e-05 Co2+ + 0.129292 CTP + 0.000686609 Cu2+ + 0.0886878 L-Cysteine + 0.0253397 DATP + 0.0261638 DCTP + 0.0261638 DGTP + 0.0253397 DTTP + 0.000215957 FAD + 0.00650293 Fe2+ + 0.00756142 Fe3+ + 0.254849 L-Glutamine + 0.254849 L-Glutamate + 0.59329 Glycine + 0.208303 GTP + 47.0666 H2O + 0.0917461 L-Histidine + 0.281354 L-Isoleucine + 0.189029 Potassium + 0.436303 L-Leucine + 0.332324 L-Lysine + 0.148832 L-Methionine + 0.00840103 Magnesium + 0.000215957 5,10-Methylenetetrahydrofolate + 0.000669178 Mn2+ + 9.68419e-05 Menaquinol 8 + 0.00177318 NAD+ + 0.000432883 NADP+ + 0.179414 L-Phenylalanine + 0.214074 L-Proline + 0.000215957 Pyridoxal 5'-phosphate + 0.000215957 Riboflavin + 0.208977 L-Serine + 0.004201 Sulfate + 0.000215957 5,6,7,8-Tetrahydrofolate + 0.000215957 Thiamine diphosphate + 0.245675 L-Threonine + 0.0550478 L-Tryptophan + 0.133541 L-Tyrosine + 0.0968419 Undecaprenyl-diphospho-N-acetylmuramoyl-(N-acetylglucosamine)-L-ala-D-glu-meso-2,6-diaminopimeloyl-D-ala-D-ala + 0.139553 UTP + 0.409798 L-Valine + 0.000330231 Zinc => 52.2462 ADP + 52.2462 H+ + 52.242 Phosphate + 0.749462 Diphosphate | cytosol | - | - | -
GTHPe_1: Glutathione peroxidase | Oxidized glutathione + 2 H2O <=> 2 Reduced glutathione + Hydrogen peroxide | extracellular space | - | WP_079447640.1 | -
KAT2: 3-ketoacyl-CoA thiolase | 3-Oxohexanoyl-CoA + CoA => Acetyl-CoA + Butanoyl-CoA | cytosol | 2.3.1.9 | WP_079445870.1 | -
KAT3: 3-ketoacyl-CoA thiolase | 3-Oxooctanoyl-CoA + CoA => Acetyl-CoA + Hexanoyl-CoA (n-C6:0CoA) | cytosol | 2.3.1.9 | WP_079445870.1 | -
KAT4: 3-ketoacyl-CoA thiolase | 3-Oxodecanoyl-CoA + CoA => Acetyl-CoA + Octanoyl-CoA (n-C8:0CoA) | cytosol | 2.3.1.9 | WP_079445870.1 | -
KAT5: 3-ketoacyl-CoA thiolase | 3-Oxododecanoyl-CoA + CoA => Acetyl-CoA + Decanoyl-CoA (n-C10:0CoA) | cytosol | 2.3.1.9 | WP_079445870.1 | -
KAT6: 3-ketoacyl-CoA thiolase | 3-Oxotetradecanoyl-CoA + CoA => Acetyl-CoA + Dodecanoyl-CoA (n-C12:0CoA) | cytosol | 2.3.1.9 | WP_079445870.1 | -
KAT7: 3-ketoacyl-CoA thiolase | 3-Oxohexadecanoyl-CoA + CoA => Acetyl-CoA + Tetradecanoyl-CoA (n-C14:0CoA) | cytosol | 2.3.1.9 | WP_079445870.1 | -
PGK_1: Phosphoglycerate kinase | 3-Phospho-D-glyceroyl phosphate + ADP <=> 3-Phospho-D-glycerate + ATP | cytosol | - | WP_079448121.1 | -